Organism: Thiospirochaeta perfilievii P, genome GCF_008329945.1 (Spirochaetota); 4 of 7 orthologous groups of one pathway present.

- NrdD, Anaerobic ribonucleoside-triphosphate reductase (COG1328; EC 1.1.98.6): EW093_RS12600 (WP_246745112.1, 694 aa), EW093_RS15145 (WP_223111617.1, 751 aa)
- Dut, dUTP pyrophosphatase (dUTPase) (COG0756; EC 3.6.1.23): EW093_RS16590 (WP_149569470.1, 142 aa)
- ThyA, Thymidylate synthase (COG0207; EC 2.1.1.45): EW093_RS03350 (WP_149567030.1, 264 aa)
- Tmk, Thymidylate kinase (COG0125; EC 2.7.4.9): EW093_RS00645 (WP_149566533.1, 203 aa)
Not found in this genome: Dcd (COG0717), Dut2 (COG4508), ThyX (COG1351)

Pathway or system: Thymidylate biosynthesis.
